Pathway: Teichoic acid biosynthesis - Staphylococcus argenteus
KEGG pathway suh00552
Organism: Staphylococcus argenteus (Prokaryotes > Bacteria > Bacilli > Staphylococcus)
Projected from a reference pathway through KEGG orthologs, so not all of it need apply to this organism.
Class: Metabolism > Glycan biosynthesis and metabolism

Teichoic acids (TAs) are a class of cell surface glycopolymers found in the cell wall of Gram-positive bacteria. They are anionic polymers consisting of glycerol phosphate (GroP) or ribitol phosphate (RboP) repeat units linked by phosphodiester bonds. There are two types of teichoic acids: wall teichoic acid (WTA), which is attached to peptidoglycan by a disaccharide linkage unit, and lipoteichoic acid (LTA), which is attached to the plasma membrane by the Glc-DAG anchor. The repat units of both WTA and LTA may further be modified by glycosyl residues and/or D-alanine esters, generating structural variations.

Reactions
- di-trans,poly-cis-Undecaprenyl diphosphate => di-trans,poly-cis-Undecaprenyl phosphate. di-trans,poly-cis-Undecaprenyl diphosphate + H2O <=> di-trans,poly-cis-Undecaprenyl phosphate + Orthophosphate (R05627, EC 3.6.1.27). Catalysed by undecaprenyl-diphosphatase: SAMSHR1132_06290; undecaprenyl-diphosphatase: SAMSHR1132_12570.
- UDP-N-acetyl-D-glucosamine + di-trans,poly-cis-Undecaprenyl phosphate => beta-GlcNAc-P-undecaprenol. UDP-N-acetyl-D-glucosamine + di-trans,poly-cis-Undecaprenyl phosphate <=> UDP + beta-GlcNAc-P-undecaprenol (R12808). Catalysed by lipoteichoic acid polyisoprenyl-phosphate beta-N-acetylglucosaminyltransferase: SAMSHR1132_06490.
- beta-GlcNAc-P-undecaprenol + Polyglycerolphosphate lipoteichoic acid => (DAG)1 (Glc)2 (GlcNAc)1 (Gro)2 (*)1 (P)2. n beta-GlcNAc-P-undecaprenol + Polyglycerolphosphate lipoteichoic acid <=> n di-trans,poly-cis-Undecaprenyl phosphate + G13185 (R12811). Catalysed by lipoteichoic acid glycosylation protein: SAMSHR1132_10850.
- D-Alanine + (DAG)1 (Glc)2 (GlcNAc)1 (Gro)2 (*)1 (P)2 => (Ala)1 (DAG)1 (Glc)2 (GlcNAc)1 (Gro)2 (*)1 (P)2. ATP + D-Alanine + G13185 <=> AMP + Diphosphate + G13186 (R12812, EC 6.1.1.13). Catalysed by D-alanine--poly(phosphoribitol) ligase subunit 1: SAMSHR1132_07840; membrane protein involved in D-alanine export: SAMSHR1132_07850; D-alanine transfer protein: SAMSHR1132_07870; D-alanine--poly(phosphoribitol) ligase subunit 2: SAMSHR1132_07860.
- D-Alanine + (DAG)1 (Gal)2 (Glc)1 (Gro)2 (*)1 (P)2 => (Ala)1 (DAG)1 (Gal)2 (Glc)1 (Gro)2 (*)1 (P)2. ATP + D-Alanine + G13192 <=> AMP + Diphosphate + G13193 (R12904, EC 6.1.1.13). Catalysed by D-alanine--poly(phosphoribitol) ligase subunit 1: SAMSHR1132_07840; membrane protein involved in D-alanine export: SAMSHR1132_07850; D-alanine transfer protein: SAMSHR1132_07870; D-alanine--poly(phosphoribitol) ligase subunit 2: SAMSHR1132_07860.
- UDP-N-acetyl-D-glucosamine + di-trans,poly-cis-Undecaprenyl phosphate => N-Acetyl-alpha-D-glucosaminyl-diphospho-ditrans,octacis-undecaprenol. UDP-N-acetyl-D-glucosamine + di-trans,poly-cis-Undecaprenyl phosphate <=> N-Acetyl-alpha-D-glucosaminyl-diphospho-ditrans,octacis-undecaprenol + UMP (R12859, EC 2.7.8.33). Catalysed by UDP-GlcNAc:undecaprenyl-phosphate/decaprenyl-phosphate GlcNAc-1-phosphate transferase: SAMSHR1132_06920.
- N-Acetyl-alpha-D-glucosaminyl-diphospho-ditrans,octacis-undecaprenol + UDP-N-acetyl-D-mannosamine => N-Acetyl-beta-D-mannosaminyl-(1->4)-N-acetyl-alpha-D-glucosaminyl-diphospho-ditrans,octacis-undecaprenol. UDP-N-acetyl-D-mannosamine + N-Acetyl-alpha-D-glucosaminyl-diphospho-ditrans,octacis-undecaprenol <=> N-Acetyl-beta-D-mannosaminyl-(1->4)-N-acetyl-alpha-D-glucosaminyl-diphospho-ditrans,octacis-undecaprenol + UDP (R06129, EC 2.4.1.187). Catalysed by N-acetylglucosaminyldiphosphoundecaprenol N-acetyl-beta-D-mannosaminyltransferase: SAMSHR1132_05820.
- N-Acetyl-beta-D-mannosaminyl-(1->4)-N-acetyl-alpha-D-glucosaminyl-diphospho-ditrans,octacis-undecaprenol + CDP-glycerol => 4-O-[(2R)-1-Glycerophospho]-N-acetyl-beta-D-mannosaminyl-(1->4)-N-acetyl-alpha-D-glucosaminyl-diphospho-ditrans,octacis-undecaprenol. CDP-glycerol + N-Acetyl-beta-D-mannosaminyl-(1->4)-N-acetyl-alpha-D-glucosaminyl-diphospho-ditrans,octacis-undecaprenol <=> CMP + 4-O-[(2R)-1-Glycerophospho]-N-acetyl-beta-D-mannosaminyl-(1->4)-N-acetyl-alpha-D-glucosaminyl-diphospho-ditrans,octacis-undecaprenol (R12860, EC 2.7.8.44). Catalysed by teichoic acid glycerol-phosphate primase: SAMSHR1132_05850.
- PolyGroP-WTA + UDP-D-glucose => alpha-Glycosylated WTA. n UDP-D-glucose + PolyGroP-WTA <=> n UDP + alpha-Glycosylated WTA (R12862, EC 2.4.1.52). Catalysed by poly(glycerol-phosphate) alpha-glucosyltransferase: SAMSHR1132_05080, SAMSHR1132_05090.
- D-Alanine + alpha-Glycosylated WTA => (Ala)1 (Glc)1 (GlcNAc)1 (Gro)2 (ManNAc)1 (*)1 (P)2 (PP-Und)1. ATP + D-Alanine + alpha-Glycosylated WTA <=> AMP + Diphosphate + G13180 (R12863, EC 6.1.1.13). Catalysed by D-alanine--poly(phosphoribitol) ligase subunit 1: SAMSHR1132_07840; membrane protein involved in D-alanine export: SAMSHR1132_07850; D-alanine transfer protein: SAMSHR1132_07870; D-alanine--poly(phosphoribitol) ligase subunit 2: SAMSHR1132_07860.
- CDP-ribitol + Und-PP-GlcNAc-ManNAc-GroP-RboP => PolyRboP-WTA. n CDP-ribitol + Und-PP-GlcNAc-ManNAc-GroP-RboP <=> n CMP + PolyRboP-WTA (R12865, EC 2.7.8.47). Catalysed by CDP-ribitol ribitolphosphotransferase / teichoic acid ribitol-phosphate polymerase: SAMSHR1132_02210, SAMSHR1132_02250.
- D-Alanine + beta-Glycosylated WTA => (Ala)1 (Glc)1 (GlcNAc)1 (Gro)1 (ManNAc)1 (Rib-ol)2 (*)1 (P)3 (PP-Und)1. ATP + D-Alanine + beta-Glycosylated WTA <=> AMP + Diphosphate + G13171 (R12867, EC 6.1.1.13). Catalysed by D-alanine--poly(phosphoribitol) ligase subunit 1: SAMSHR1132_07840; membrane protein involved in D-alanine export: SAMSHR1132_07850; D-alanine transfer protein: SAMSHR1132_07870; D-alanine--poly(phosphoribitol) ligase subunit 2: SAMSHR1132_07860.
- CDP-glycerol + 4-O-[(2R)-1-Glycerophospho]-N-acetyl-beta-D-mannosaminyl-(1->4)-N-acetyl-alpha-D-glucosaminyl-diphospho-ditrans,octacis-undecaprenol => (GlcNAc)1 (Gro)2 (ManNAc)1 (P)2 (PP-Und)1. CDP-glycerol + 4-O-[(2R)-1-Glycerophospho]-N-acetyl-beta-D-mannosaminyl-(1->4)-N-acetyl-alpha-D-glucosaminyl-diphospho-ditrans,octacis-undecaprenol <=> CMP + G13172 (R12868, EC 2.7.8.45). Catalysed by teichoic acid glycerol-phosphate transferase: SAMSHR1132_02220.
- (GlcNAc)1 (Gro)2 (ManNAc)1 (P)2 (PP-Und)1 + CDP-ribitol => (GlcNAc)1 (Gro)2 (ManNAc)1 (Rib-ol)1 (*)1 (P)3 (PP-Und)1. n CDP-ribitol + G13172 <=> n CMP + G13173 (R12869, EC 2.7.8.14). Catalysed by CDP-ribitol ribitolphosphotransferase / teichoic acid ribitol-phosphate polymerase: SAMSHR1132_02210, SAMSHR1132_02250.
- (GlcNAc)1 (Gro)2 (ManNAc)1 (Rib-ol)1 (*)1 (P)3 (PP-Und)1 + UDP-N-acetyl-D-glucosamine => alpha-O-GlcNAcylated WTA. n UDP-N-acetyl-D-glucosamine + G13173 <=> n UDP + alpha-O-GlcNAcylated WTA (R12870, EC 2.4.1.70). Catalysed by poly(ribitol-phosphate) alpha-N-acetylglucosaminyltransferase: SAMSHR1132_08830.
- D-Alanine + alpha-O-GlcNAcylated WTA => (Ala)1 (GlcNAc)2 (Gro)2 (ManNAc)1 (Rib-ol)1 (*)1 (P)3 (PP-Und)1. ATP + D-Alanine + alpha-O-GlcNAcylated WTA <=> AMP + Diphosphate + G13175 (R12871, EC 6.1.1.13). Catalysed by D-alanine--poly(phosphoribitol) ligase subunit 1: SAMSHR1132_07840; membrane protein involved in D-alanine export: SAMSHR1132_07850; D-alanine transfer protein: SAMSHR1132_07870; D-alanine--poly(phosphoribitol) ligase subunit 2: SAMSHR1132_07860.
- (GlcNAc)1 (Gro)2 (ManNAc)1 (Rib-ol)1 (*)1 (P)3 (PP-Und)1 + UDP-N-acetyl-D-glucosamine => beta-O-GlcNAcylated WTA. n UDP-N-acetyl-D-glucosamine + G13173 <=> n UDP + beta-O-GlcNAcylated WTA (R12872, EC 2.4.1.355). Catalysed by poly(ribitol-phosphate) beta-N-acetylglucosaminyltransferase: SAMSHR1132_02260.
- D-Alanine + beta-O-GlcNAcylated WTA => (Ala)1 (GlcNAc)2 (Gro)2 (ManNAc)1 (Rib-ol)1 (*)1 (P)3 (PP-Und)1. ATP + D-Alanine + beta-O-GlcNAcylated WTA <=> AMP + Diphosphate + G13177 (R12873, EC 6.1.1.13). Catalysed by D-alanine--poly(phosphoribitol) ligase subunit 1: SAMSHR1132_07840; membrane protein involved in D-alanine export: SAMSHR1132_07850; D-alanine transfer protein: SAMSHR1132_07870; D-alanine--poly(phosphoribitol) ligase subunit 2: SAMSHR1132_07860.
- D-Alanine + (GlcNAc)2 (Gro)2 (ManNAc)1 (Rib-ol)1 (*)1 (P)3 (PP-Und)1 => (Ala)1 (GlcNAc)2 (Gro)2 (ManNAc)1 (Rib-ol)1 (*)1 (P)3 (PP-Und)1. ATP + D-Alanine + G13178 <=> AMP + Diphosphate + G13179 (R12875, EC 6.1.1.13). Catalysed by D-alanine--poly(phosphoribitol) ligase subunit 1: SAMSHR1132_07840; membrane protein involved in D-alanine export: SAMSHR1132_07850; D-alanine transfer protein: SAMSHR1132_07870; D-alanine--poly(phosphoribitol) ligase subunit 2: SAMSHR1132_07860.
- UDP-N-acetyl-alpha-D-glucosamine => UDP-2-acetamido-4-dehydro-2,6-dideoxyglucose. UDP-N-acetyl-alpha-D-glucosamine <=> UDP-2-acetamido-4-dehydro-2,6-dideoxyglucose + H2O (R10266, EC 4.2.1.135). Catalysed by UDP-N-acetylglucosamine 4,6-dehydratase: SAMSHR1132_01260.
- UDP-D-glucose + 1,2-Diacyl-sn-glycerol => beta-Glc-DAG. UDP-D-glucose + 1,2-Diacyl-sn-glycerol <=> UDP + beta-Glc-DAG (R12898, EC 2.4.1.315). Catalysed by processive 1,2-diacylglycerol beta-glucosyltransferase: SAMSHR1132_08640.
- UDP-D-glucose + beta-Glc-DAG => Glc2-DAG. UDP-D-glucose + beta-Glc-DAG <=> UDP + Glc2-DAG (R12899, EC 2.4.1.315). Catalysed by processive 1,2-diacylglycerol beta-glucosyltransferase: SAMSHR1132_08640.
- Phosphatidylglycerol + Glc2-DAG => GroP-Glc2DAG. Phosphatidylglycerol + Glc2-DAG <=> 1,2-Diacyl-sn-glycerol + GroP-Glc2DAG (R12900, EC 2.7.8.20). Catalysed by lipoteichoic acid synthase: SAMSHR1132_06640.
- Phosphatidylglycerol + GroP-Glc2DAG => Polyglycerolphosphate lipoteichoic acid. n Phosphatidylglycerol + GroP-Glc2DAG <=> n 1,2-Diacyl-sn-glycerol + Polyglycerolphosphate lipoteichoic acid (R12901). Catalysed by lipoteichoic acid synthase: SAMSHR1132_06640.
- Phosphatidylglycerol + GroP-Gal-Glc-DAG => Polyglycerolphosphate lipoteichoic acid. n Phosphatidylglycerol + GroP-Gal-Glc-DAG <=> n 1,2-Diacyl-sn-glycerol + Polyglycerolphosphate lipoteichoic acid (R12813). Catalysed by lipoteichoic acid synthase: SAMSHR1132_06640.

Other genes on the map
- SAMSHR1132_12050: Protein MsrR [K01005; EC 2.7.8.-]
- SAMSHR1132_09040: putative exported protein [K01005; EC 2.7.8.-]
- SAMSHR1132_21350: transcriptional regulator, putative [K01005; EC 2.7.8.-]
